RNA processing > RNA modification > tRNA methylation > TRM11-TRM112 tRNA guanosine-methyltransferase complex > component TRM112
Amborella trichopoda, MapMan bin assignment (PLAZA 5.0)

Identifier: 16.5.7.5.2
Parent bin: RNA processing > RNA modification > tRNA methylation > TRM11-TRM112 tRNA guanosine-methyltransferase complex

Genes assigned to this bin (1):
- ATR0782G020
